Organism: Wenxinia saemankumensis. Proteins placed by automatic annotation (unreviewed entries).

Sub-pathway: succinyl-CoA from propanoyl-CoA
Step 1 of 3: propionyl-CoA carboxylase (EC 6.4.1.3). Genes: SAMN05444417_0565 (A0A1M6AQI3)
  propanoyl-CoA + hydrogencarbonate + ATP = (S)-methylmalonyl-CoA + ADP + phosphate + H(+) [RHEA:23720]

Pathway: propanoyl-CoA degradation (metabolic intermediate metabolism) in Wenxinia saemankumensis.
